Hhipl2
Organism: Rattus norvegicus (translated from human by orthology)
Evidence: text mining, prediction, high-throughput screens or automatic expansion of pathway diagrams; not curated as such by hand
Identifier: D4A700

Text-mined or predicted regulation:
Transcription factors without a cited paper, each regulates transcription of Hhipl2: A0A8I5ZMQ8, Tfap2c, Zfp263 [PAZAR, DoRothEA confidence D]